Gluconeogenesis in Flavobacterium rakeshii

Class: Carbohydrate biosynthesis. Proteins placed by automatic annotation (unreviewed entries).

Member: glucose-6-phosphate isomerase (EC 5.3.1.9). Genes: pgi (GN157_17470, A0A6N8HIC8)
  alpha-D-glucose 6-phosphate = beta-D-fructose 6-phosphate [RHEA:11816]
Member: triose-phosphate isomerase (EC 5.3.1.1). Genes: tpiA (GN157_00805, A0A6N8HD26)
  D-glyceraldehyde 3-phosphate = dihydroxyacetone phosphate [RHEA:18585]
Member: phosphoenolpyruvate carboxykinase (ATP) (EC 4.1.1.49). Genes: pckA (GN157_03715, A0A6N8HC70)
  oxaloacetate + ATP = phosphoenolpyruvate + ADP + CO2 [RHEA:18617]
